Regulon: AT1G66420 targets
Species: Arabidopsis thaliana
Database: PlantRegMap
Family: GeBP
Product: DNA-binding storekeeper protein-related transcriptional regulator
Method: promoter motif matches that lie in conserved elements or pass the FunTFBS conservation filter

Targets with a functional binding site (FunTFBS) (21):
AT2G03320, AT4G14490, AT2G37140, AT5G65207, AT2G34000, GB2, AT4G18950, AT5G56100, AT5G18610, AT3G05150, AT2G24550, AT2G03310, MEE14, NSH3, AT1G74875, HK3, GAPA, AT4G14500, CAT2, AT3G15630, AT1G65230

Targets with a motif in a conserved element (92):
AT3G56830, AT5G63480, NdhM, AT4G15120, AT4G02220, AT5G13940, PrfB3, AT4G35519, AT5G11580, Phox4, PAP85, EMB1865, AT4G25170, AT3G52170, AT1G35880, AT5G55970, PSBTN, AK-LYS1, PAL4, P1R1, CPK26, AGL20, AT3G26720, PSRP3/1, AT4G13440,
AT2G43090, AT3G62010, ACA1, MYB116, NF-YC4, RKL1, AT1G19660, AT5G52970, GHS1, AT1G49180, AT3G24420, AT2G44040, AT5G02160, AT5G49448, RBL, AT3G51510, AT2G17360, AT3G53560, AT5G21940, BPG2, AT4G02210, ACHT4, AT2G22610, WRKY61, AT1G70820,
AT5G58340, AT1G10740, AT1G55960, AT3G26890, AT3G63095, AT2G46192, AT4G26130, AT5G48590, AT5G18630, AT2G05310, GBF1, AT1G06840, AT5G25310, bZIP1, MYB27, CML30, CRY3, PANK2, BBX27, MPK16, AT5G47610, AT3G15770, AT5G14110, SYNC3, SHH2,
AFB5, CHR17, AT1G15120, PSRP2, PSAD-1, AT2G16015, PAM68, AT3G20680, PAT2, AHL22, AT3G24518, AT3G55485, Fes1C, AT5G24490, AT5G58330, AT2G20110, AT5G63100
